Organism: Aquilegia oxysepala
Source: MapMan bin assignment (PLAZA 5.0)

Genes assigned to this bin (1):
- Aqoxy4G00646

MapMan bin: Protein biosynthesis > ribosome biogenesis > small ribosomal subunit (SSU) > SSU processome > pre-40S ribosomal subunit nuclear assembly > assembly factor (Sof1)
Identifier: 17.1.3.2.1.7
Parent bin: Protein biosynthesis > ribosome biogenesis > small ribosomal subunit (SSU) > SSU processome > pre-40S ribosomal subunit nuclear assembly
